Prephenate biosynthesis in Hydrocarboniphaga effusa AP103

Class: Metabolic intermediate biosynthesis. Proteins placed by automatic annotation (unreviewed entries).

Sub-pathway: prephenate from chorismate
Step 1 of 1: chorismate mutase (EC 5.4.99.5); prephenate dehydratase (EC 4.2.1.51). Genes: WQQ_40520 (I7Z7N5)
  chorismate = prephenate [RHEA:13897]
  prephenate + H(+) = 3-phenylpyruvate + CO2 + H2O [RHEA:21648]
